Pentose phosphate pathway in Aurantiacibacter spongiae

Class: Carbohydrate degradation. Proteins placed by automatic annotation (unreviewed entries).

Sub-pathway: D-ribulose 5-phosphate from D-glucose 6-phosphate (oxidative stage)
Step 1 of 3: glucose-6-phosphate dehydrogenase (NADP(+)) (EC 1.1.1.49); glucose-6-phosphate dehydrogenase [NAD(P)(+)] (EC 1.1.1.363). Genes: zwf (EG799_10115, A0A3N5DJQ3)
  D-glucose 6-phosphate + NADP(+) = 6-phospho-D-glucono-1,5-lactone + NADPH + H(+) [RHEA:15841]
